RNA processing > RNA modification > adenosine deamination > tRNA adenosine deaminase (TAD1)
Sequoiadendron giganteum, MapMan bin assignment (PLAZA 5.0)

Identifier: 16.5.1.1
Parent bin: RNA processing > RNA modification > adenosine deamination

Genes assigned to this bin (1):
- SEGI_32349
